# Vesicle trafficking > post-Golgi trafficking > vesicle tethering > HOPS/CORVET tethering complexes > component VPS18

Organism: Coffea canephora
Source: MapMan bin assignment (PLAZA 5.0)

Genes assigned to this bin (1):
- Cc04_g12270

Identifier: 22.3.4.9.3
Parent bin: Vesicle trafficking > post-Golgi trafficking > vesicle tethering > HOPS/CORVET tethering complexes
